L-lysine degradation via saccharopine pathway in Schistosoma curassoni

Class: Amino-acid degradation. Proteins placed by automatic annotation (unreviewed entries).

Other members. Genes: SCUD_LOCUS11520 (A0A183K939)
